Siminovitchia fortis GURL-96
============================

Carbohydrate-active enzymes of this genome, by CAZy family (locus or protein name [GenBank protein]).
Taxonomy ID: 254758
Lineage: cellular organisms; Bacteria; Bacillati; Bacillota; Bacilli; Caryophanales; Bacillaceae; Siminovitchia
Glycoside Hydrolases (GH) in 9 proteins; GlycosylTransferases (GT) in 20 proteins; Carbohydrate Esterases (CE) in 6 proteins; Carbohydrate-Binding Modules (CBM) in 10 proteins

GH13 (1): GURL96_17510 [BHM29593.1]
GH23 (1): GURL96_17920 [BHM29634.1]
GH73 (2): GURL96_06220 [BHM28464.1]; GURL96_13450 (AcD) (fragment) [BHM29187.1]
GHnc (2): GURL96_27580 (MltG) [BHM30600.1]; GURL96_23750 [BHM30217.1]
GT2 (2): GURL96_08120 [BHM28654.1]; GURL96_06330 [BHM28475.1]
GT4 (7): GURL96_14390 (fragment) [BHM29281.1]; GURL96_06550 [BHM28497.1]; GURL96_06540 [BHM28496.1]; GURL96_14530 [BHM29295.1]; GURL96_06280 [BHM28470.1]; GURL96_06530 [BHM28495.1]; GURL96_24860 (BshA) [BHM30328.1]
GT26 (1): GURL96_06190 [BHM28461.1]
GT28 (2): GURL96_20200 (MurG) [BHM29862.1]; GURL96_34520 [BHM31294.1]
GT51 (5): GURL96_38730 [BHM31715.1]; GURL96_16900 [BHM29532.1]; GURL96_24740 [BHM30316.1]; GURL96_14000 [BHM29242.1]; GURL96_31840 [BHM31026.1]
GT119 (3): GURL96_34310 (RodA) [BHM31273.1]; GURL96_20190 (SpovE) [BHM29861.1]; GURL96_19720 (FtsW) [BHM29814.1]
CE4 (5): GURL96_04660 (PdaB) [BHM28308.1]; GURL96_01180 (PdaC) [BHM27960.1]; GURL96_16060 (PdaA) [BHM29448.1]; GURL96_13990 [BHM29241.1]; GURL96_21490 [BHM29991.1]
CE14 (1): GURL96_24870 (Bshb1) [BHM30329.1]
CBM50 (4): GURL96_25360 [BHM30378.1]; GURL96_01130 [BHM27955.1]; GURL96_29210 [BHM30763.1]; GURL96_29470 [BHM30789.1]
CBM50+CBM50 (2): GURL96_35860 [BHM31428.1]; GURL96_23770 [BHM30219.1]
CBM50+CBM50+CBM50+CBM50 (1): GURL96_38080 (LytF) [BHM31650.1]
CBM50+CBM50+CBM50+GH18 (1): GURL96_05830 [BHM28425.1]
CBM50+CBM50+GH18 (2): GURL96_02880 [BHM28130.1]; GURL96_05760 [BHM28418.1]